EMBL GEMs Piscicoccus intestinalis NBRC 104926: Methionine Metabolism
Organism: Piscicoccus intestinalis NBRC 104926
14 reactions and 15 genes.
The model file names no subsystems; reactions are grouped by the subsystem or pathway that their identifiers have in BiGG, VMH, KEGG or MetaCyc, so a group may be only a fragment of its pathway.

1. Homoserine O trans acetylase (HSERTA), EC 2.3.1.31
   Acetyl-CoA + L-Homoserine <-> Coenzyme A + O Acetyl L homoserine  (cytosol)
   Genes: WP_068432964.1

2. O acetylhomoserine  thiol  lyase (AHSERL2), EC 2.5.1.49
   Hydrogen sulfide + O Acetyl L homoserine -> Acetate + H+ + L-Homocysteine  (cytosol)

3. Adenosylhomocysteinase (AHCi), EC 3.3.1.1
   S-Adenosyl-L-homocysteine + H2O <-> Adenosine + L-Homocysteine  (cytosol)
   Genes: WP_068434171.1

4. Homocysteine S-methyltransferase (HCYSMT), EC 2.1.1.10
   S-Adenosyl-L-methionine + L-Homocysteine -> S-Adenosyl-L-homocysteine + H+ + L-Methionine  (cytosol)
   Genes: WP_068426324.1 or WP_068427792.1

5. Cytosine 5 methyltransferase (CYTOM), EC 2.1.1.37
   S-Adenosyl-L-methionine + Cytosine <-> S-Adenosyl-L-homocysteine + H+ + 5-Methylcytosine  (cytosol)

6. Methionine adenosyltransferase (METAT), EC 2.5.1.6
   ATP + H2O + L-Methionine -> S-Adenosyl-L-methionine + Phosphate + Diphosphate  (cytosol)
   Genes: WP_068433593.1

7. Methionine oxidation (spontaneous) (METOX1s)
   Hydrogen peroxide + L-Methionine -> H2O + L-Methionine Sulfoxide  (cytosol)
   Genes: none (spontaneous)

8. L-methionine-S-oxide reductase (METSOXR1), EC 1.8.4.14
   L-Methionine Sulfoxide + Reduced thioredoxin -> H2O + L-Methionine + Oxidized thioredoxin  (cytosol)
   Genes: (WP_068429198.1 and WP_068430675.1) or (WP_068430675.1 and WP_068430876.1)

9. Methionine oxidation 2 (spontaneous) (METOX2s)
   Hydrogen peroxide + L-Methionine -> H2O + L-methionine-R-sulfoxide  (cytosol)
   Genes: none (spontaneous)

10. L-methionine-R-sulfoxide reductase (METSOXR2), EC 1.8.4.14
   L-methionine-R-sulfoxide + Reduced thioredoxin -> H2O + L-Methionine + Oxidized thioredoxin  (cytosol)
   Genes: WP_068426907.1

11. Methionine synthase (METS), EC 2.1.1.13
   5-Methyltetrahydrofolate + L-Homocysteine -> H+ + L-Methionine + 5,6,7,8-Tetrahydrofolate  (cytosol)
   Genes: WP_068424726.1 or WP_068431818.1 or WP_068433237.1

12. Homoserine O-succinyltransferase (HSST), EC 2.3.1.46
   L-Homoserine + Succinyl-CoA -> Coenzyme A + O-Succinyl-L-homoserine  (cytosol)
   Genes: WP_068432964.1

13. O-succinylhomoserine lyase (L-cysteine) (SHSL1), EC 2.5.1.48
   L-Cysteine + O-Succinyl-L-homoserine -> L-Cystathionine + H+ + Succinate  (cytosol)
   Genes: WP_068431160.1

14. Cystathionine b-lyase (CYSTL), EC 4.4.1.8
   L-Cystathionine + H2O -> L-Homocysteine + Ammonium + Pyruvate  (cytosol)
   Genes: WP_068428526.1 or WP_068429348.1